# Glycosphingolipid biosynthesis - ganglio series - Lachancea thermotolerans
KEGG pathway lth00604
Organism: Lachancea thermotolerans (Eukaryotes > Fungi > Ascomycetes > Saccharomycetes)
Derived from the reference map by orthology, which does not show that the pathway is active here.
Class: Metabolism > Glycan biosynthesis and metabolism

## Genes
* KLTH0H06534g: KLTH0H06534p [K03372; EC 2.3.1.-]
